UBXN11: predicted functional interactions
Reactome functional interaction network. Organism: Homo sapiens.

- UBXN11 has a predicted functional interaction (classifier score) with NPLOC4 (0.91).